# Glycoside Hydrolase family GH13_35

CAZy family.
Activities in Family: : [retaining] α-glucoside phosphorylase (EC 2.4.1.-); [retaining] α-maltosyltransferase (EC 2.4.1.-); [retaining] α-transglucosidase / α-glucosyltransferase (EC 2.4.1.-); [retaining] acarviosyltransferase (EC 2.4.1.-); α-1,6-maltooligosyltransferase (EC 2.4.1.-); α-glucosyltransferase (EC 2.4.1.-); Oligosaccharide α-4-glucosyltransferase (EC 2.4.1.161); [retaining] α-1,4-glucan branching enzyme (EC 2.4.1.18); [retaining] cyclomaltodextrin glucanotransferase (EC 2.4.1.19); [retaining] 4-α-glucanotransferase / amylomaltase (EC 2.4.1.25); [retaining] sucrose 6(F)-phosphate phosphorylase (EC 2.4.1.329); Glucosylglycerate phosphorylase (EC 2.4.1.352); [retaining] glucosylglycerol phosphorylase (EC 2.4.1.359); [retaining] amylosucrase (EC 2.4.1.4); [retaining] sucrose phosphorylase (EC 2.4.1.7); α-1,4-glucan: phosphate α-maltosyltransferase (EC 2.4.99.16); [retaining] cyclic α-1,6-maltosyl-maltose hydrolase (EC 3.2.1.-); [retaining] maltopentaose-producing α-amylase (EC 3.2.1.-); Maltose α-1,4-glucosidase (EC 3.2.1.-); Palatinase (EC 3.2.1.-); [retaining] α-amylase (EC 3.2.1.1); [retaining] oligo-α-1,6-glucosidase (EC 3.2.1.10); [retaining] maltotriose-producing α-amylase (EC 3.2.1.116); [retaining] maltogenic α-amylase (EC 3.2.1.133); [retaining] neopullulanase (EC 3.2.1.135); [retaining] maltooligosyltrehalose trehalohydrolase (EC 3.2.1.141); α-glucosidase (EC 3.2.1.20); α,α-trehalase (EC 3.2.1.28); [retaining] pullulanase (EC 3.2.1.41); [retaining] sucrose α-glucosidase (EC 3.2.1.48); [retaining] cyclomaltodextrinase (EC 3.2.1.54); [retaining] maltotetraose-producing α-amylase (EC 3.2.1.60); Isoamylase (EC 3.2.1.68); Glucodextranase (EC 3.2.1.70); [retaining] a,α-trehalose-6-phosphate hydrolase (EC 3.2.1.93); [retaining] maltohexaose-producing α-amylase (EC 3.2.1.98); [retaining] isomaltulose synthase / sucrose isomerase / sucrose glucosylmutase (EC 5.4.99.11); Malto-oligosyltrehalose synthase (EC 5.4.99.15); Trehalose synthase / maltose glucosylmutase (EC 5.4.99.16);
Activities in Sub Family: No known activity in this subfamily.
Mechanism: Retaining a
Clan: GH-H
3D Structure Status: ( β / α ) 8 barrel
Catalytic Nucleophile/Base: Asp (experimental)
Catalytic Proton Donor: Glu (experimental)
Note: New: many members have been assigned to subfamilies as described by Stam et al. (2006) Protein Eng Des Sel. 19, 555-562 (PMID: 17085431)